Penicillin and cephalosporin biosynthesis in Burkholderia multivorans (strain ATCC 17616 / 249)
Subsystem of Path2Models BMID000000140961, a genome-scale metabolic model of Burkholderia multivorans (strain ATCC 17616 / 249). It holds 2 reactions and 4 genes.
The model assigns no subsystems; reactions are grouped by the KEGG pathway of their KEGG reaction, so a group may be only a fragment of its pathway. Arrows are two-way because the pipeline did not curate directions.

reaction | equation | compartment | EC | gene rule | PMID
MNXR60099_i: Penicillin hydrolase | H2O + penicillin ⇌ penicilloic acid | intracellular | 3.5.2.6 | Bmul_3689 or Bmul_4048 or Bmul_6008 | -
MNXR60098_i: Acyl-CoA:isopenicillin N N-acyltransferase | CoA + L-2-aminoadipate + penicillin ⇌ isopenicillin N(1-) + H2O + acyl-CoA | intracellular | 2.3.1.164 | Bmul_4501 | -